Organism: Rattus rattus
Source: Rat Genome Database Pathway Ontology annotations
Evidence codes: ISO sequence orthology

Genes annotated directly (2):
- Hsp90aa1 (heat shock protein 90 alpha family class A member 1): ISO from SMPDB
- Nr3c1 (nuclear receptor subfamily 3 group C member 1): ISO from SMPDB

Pathway: prednisolone pharmacokinetics pathway
The pathway of processing - absorption, distribution, metabolism or elimination - of prednisolone, a synthetic glucocorticoid. Genetic variations can result in changes in the availability of the drug.
Identifier: PW:0002486
Parent terms: is a prednisolone drug pathway
